A KEGG organism pathway
Organism: Otolemur garnettii (small-eared galago) (Eukaryotes > Animals > Mammals > Primates)
Genes are placed on KEGG's reference pathway by orthology. The organism may not use every step.

Reactions
  2-Oxo-3-hydroxy-4-phosphobutanoate <=> O-Phospho-4-hydroxy-L-threonine. O-Phospho-4-hydroxy-L-threonine + 2-Oxoglutarate <=> 2-Oxo-3-hydroxy-4-phosphobutanoate + L-Glutamate (R05085, EC 2.6.1.52). Catalysed by phosphoserine aminotransferase: PSAT1 (100947718).
  Pyridoxine phosphate => Pyridoxal phosphate. Pyridoxine phosphate + Oxygen <=> Hydrogen peroxide + Pyridoxal phosphate (R00278, EC 1.4.3.5). Catalysed by pyridoxamine 5'-phosphate oxidase: PNPO (100966337).
  Pyridoxal => Pyridoxal phosphate. ATP + Pyridoxal <=> ADP + Pyridoxal phosphate (R00174, EC 2.7.1.35). Catalysed by pyridoxine kinase: PDXK (100950957).
  Pyridoxal phosphate => Pyridoxal. Pyridoxal phosphate + H2O <=> Pyridoxal + Orthophosphate (R00173, EC 3.1.3.74). Catalysed by pyridoxal phosphatase: 100955391; pyridoxal phosphate phosphatase PHOSPHO2: 100941128, PHOSPHO2 (100955930).
  Pyridoxal => 4-Pyridoxate. Pyridoxal + Oxygen + H2O <=> 4-Pyridoxate + Hydrogen peroxide (R01709, EC 1.2.3.1). Catalysed by aldehyde oxidase: AOX2 (100941419), AOX4 (100951638), AOX1 (100952155).
  Pyridoxine <=> Pyridoxal. Pyridoxine + Oxygen <=> Pyridoxal + Hydrogen peroxide (R01711, EC 1.4.3.5). Catalysed by pyridoxamine 5'-phosphate oxidase: PNPO.
  Pyridoxine => Pyridoxine phosphate. ATP + Pyridoxine <=> ADP + Pyridoxine phosphate (R01909, EC 2.7.1.35). Catalysed by pyridoxine kinase: PDXK.
  Pyridoxine phosphate => Pyridoxine. Pyridoxine + Orthophosphate <=> Pyridoxine phosphate + H2O (R01911, EC 3.1.3.74). Catalysed by pyridoxal phosphatase: 100955391; pyridoxal phosphate phosphatase PHOSPHO2: 100941128, PHOSPHO2.
  Pyridoxamine phosphate => Pyridoxal phosphate. Pyridoxamine phosphate + H2O + Oxygen <=> Pyridoxal phosphate + Ammonia + Hydrogen peroxide (R00277, EC 1.4.3.5). Catalysed by pyridoxamine 5'-phosphate oxidase: PNPO.
  Pyridoxamine <=> Pyridoxal. Pyridoxamine + H2O + Oxygen <=> Pyridoxal + Ammonia + Hydrogen peroxide (R01710, EC 1.4.3.5). Catalysed by pyridoxamine 5'-phosphate oxidase: PNPO.
  Pyridoxamine => Pyridoxamine phosphate. ATP + Pyridoxamine <=> ADP + Pyridoxamine phosphate (R02493, EC 2.7.1.35). Catalysed by pyridoxine kinase: PDXK.
  Pyridoxamine phosphate => Pyridoxamine. Pyridoxamine + Orthophosphate <=> Pyridoxamine phosphate + H2O (R02494, EC 3.1.3.74). Catalysed by pyridoxal phosphatase: 100955391; pyridoxal phosphate phosphatase PHOSPHO2: 100941128, PHOSPHO2.

This pathway is Vitamin B6 metabolism - Otolemur garnettii (small-eared galago).
KEGG pathway oga00750
Class: Metabolism > Metabolism of cofactors and vitamins
